Iron-sulfur cluster biosynthesis in Budvicia aquatica

Class: Cofactor biosynthesis. Proteins placed by automatic annotation (unreviewed entries).

Member: cysteine desulfurase (EC 2.8.1.7). Genes: iscS (CRN84_22965, A0A2C6DS03)
  (sulfur carrier)-H + L-cysteine = (sulfur carrier)-SH + L-alanine [RHEA:43892]
